EMBL GEMs Thermoanaerobacterium xylanolyticum LX 11: Valine, leucine, and isoleucine metabolism
Organism: Thermoanaerobacterium xylanolyticum LX 11
16 reactions and 11 genes.
The model file names no subsystems; reactions are grouped by the subsystem or pathway that their identifiers have in BiGG, VMH, KEGG or MetaCyc, so a group may be only a fragment of its pathway.

reaction | equation | compartment | EC | gene rule | PMID
ACHBS: 2-aceto-2-hydroxybutanoate synthase | 2-Oxobutanoate + H+ + Pyruvate → (S)-2-Aceto-2-hydroxybutanoate + CO2 | cytosol | 2.2.1.6 | WP_013786847.1 and WP_041592037.1 | -
KARA2: Ketol-acid reductoisomerase (2-Acetolactate) | (S)-2-Aceto-2-hydroxybutanoate + H+ + Nicotinamide adenine dinucleotide phosphate - reduced ⇌ (R)-2,3-Dihydroxy-3-methylpentanoate + Nicotinamide adenine dinucleotide phosphate | cytosol | 1.1.1.86 | WP_013786841.1 | -
DHAD2: Dihydroxy-acid dehydratase (2,3-dihydroxy-3-methylpentanoate) | (R)-2,3-Dihydroxy-3-methylpentanoate → (S)-3-Methyl-2-oxopentanoate + H2O | cytosol | 4.2.1.9 | WP_013786846.1 | -
ILETA: Isoleucine transaminase | 2-Oxoglutarate + L-Isoleucine ⇌ (S)-3-Methyl-2-oxopentanoate + L-Glutamate | cytosol | 2.6.1.42 | WP_013788305.1 | -
LEUTA: Leucine transaminase | 2-Oxoglutarate + L-Leucine ⇌ 4-Methyl-2-oxopentanoate + L-Glutamate | cytosol | 2.6.1.67 | WP_013788305.1 | -
LLEUDr: L leucine dehydrogenase | H2O + L-Leucine + Nicotinamide adenine dinucleotide ⇌ 4-Methyl-2-oxopentanoate + H+ + Nicotinamide adenine dinucleotide - reduced + Ammonium | cytosol | 1.4.1.9 | WP_013788399.1 | -
VALTA: Valine transaminase | 2-Oxoglutarate + L-Valine ⇌ 3-Methyl-2-oxobutanoate + L-Glutamate | cytosol | 2.6.1.6 | WP_013788305.1 | -
IPPS: 2-isopropylmalate synthase | 3-Methyl-2-oxobutanoate + Acetyl-CoA + H2O → 3-Carboxy-3-hydroxy-4-methylpentanoate + Coenzyme A + H+ | cytosol | 2.3.3.13 | WP_013786842.1 or WP_013787565.1 | -
IPPMIb: 2-isopropylmalate hydratase | 2-Isopropylmaleate + H2O ⇌ 3-Carboxy-3-hydroxy-4-methylpentanoate | cytosol | 4.2.1.33 | WP_013786843.1 and WP_013786844.1 | -
VALDHr: Valine dehydrogenase | H2O + Nicotinamide adenine dinucleotide + L-Valine ⇌ 3-Methyl-2-oxobutanoate + H+ + Nicotinamide adenine dinucleotide - reduced + Ammonium | cytosol | 1.4.1.23, 1.4.1.9 | WP_013788399.1 | -
ACLS: Acetolactate synthase | H+ + 2 Pyruvate → (S)-2-Acetolactate + CO2 | cytosol | 2.2.1.6 | WP_013786847.1 or (WP_013786847.1 and WP_041592037.1) | -
KARA1: Ketol-acid reductoisomerase (2,3-dihydroxy-3-methylbutanoate) | (R)-2,3-Dihydroxy-3-methylbutanoate + Nicotinamide adenine dinucleotide phosphate ⇌ (S)-2-Acetolactate + H+ + Nicotinamide adenine dinucleotide phosphate - reduced | cytosol | 1.1.1.86 | WP_013786841.1 | -
DHAD1: Dihydroxy-acid dehydratase (2,3-dihydroxy-3-methylbutanoate) | (R)-2,3-Dihydroxy-3-methylbutanoate → 3-Methyl-2-oxobutanoate + H2O | cytosol | 4.2.1.9 | WP_013786846.1 | -
IPMD: 3-isopropylmalate dehydrogenase | 3-Carboxy-2-hydroxy-4-methylpentanoate + Nicotinamide adenine dinucleotide → 3-Carboxy-4-methyl-2-oxopentanoate + H+ + Nicotinamide adenine dinucleotide - reduced | cytosol | 1.1.1.85 | WP_013786845.1 | -
OMCDC: 2-Oxo-4-methyl-3-carboxypentanoate decarboxylation | 3-Carboxy-4-methyl-2-oxopentanoate + H+ → 4-Methyl-2-oxopentanoate + CO2 | cytosol | 1.1.1.85 | none (spontaneous) | -
IPPMIa: 3-isopropylmalate dehydratase | 3-Carboxy-2-hydroxy-4-methylpentanoate ⇌ 2-Isopropylmaleate + H2O | cytosol | 4.2.1.33 | WP_013786843.1 and WP_013786844.1 | -